S-adenosyl-L-methionine biosynthesis in Sphingobacterium lactis

Class: Amino-acid biosynthesis. Proteins placed by automatic annotation (unreviewed entries).

Sub-pathway: S-adenosyl-L-methionine from L-methionine
Step 1 of 1: methionine adenosyltransferase (EC 2.5.1.6). Genes: metK (SAMN05421877_103258, A0A1H5VWM0)
  L-methionine + ATP + H2O = S-adenosyl-L-methionine + phosphate + diphosphate [RHEA:21080]
